Organism: Arabidopsis thaliana
Source: PlantRegMap

Targets with a motif in open or footprinted chromatin (328):
TGA6, PSAT, AT4G37295, AT4G16830, LSU4, delta-ADR, PAL1, AT5G64640, AT4G23885, AT5G63480, AT3G15534, AT5G36960, SZF1, AT3G06470, PGRL1B, AGP3, AT5G01300, AT5G42000, NTT1, NAC036, AT3G52740, AT3G58800, AT1G75460, AT1G02816, EMB93,
GALT1, SUC2, mtACP3, PLDBETA1, GCT, AT3G52520, LAF3, TPX1, AT2G42980, PUR7, AT2G20670, AT2G16900, WRKY46, AFB3, OTP81, AT3G50340, LOX3, AT5G19430, AT5G42620, UGT71C4, RLK4, AT1G73200, AT5G08415, RD22, AT4G24840,
AT5G19740, AT5G01881, AT1G09110, AT3G61750, AT1G29880, AT5G13890, RALF1, AT5G15880, AT4G18070, AT1G28680, AT1G49580, ATP-PRT2, AT1G14270, GUN1, AT5G59790, PSAE-2, AT5G57181, AT3G11210, FOLK, MMZ2, AT1G01810, AT4G05590, PKS2, NAC053, PAP29,
MAN7, AT5G58150, AT5G53050, AT2G35290, AT2G26800, AT2G42990, PAS1, AT4G11730, LSH3, AT4G12050, AT5G08420, AT3G06670, AT2G36690, RPT5B, ddf2, AT4G16100, AT4G01915, AT1G53780, AT2G28200, ACYB-2, AT1G34020, KCS10, AT2G35170, AT2G44730, NAC071,
AT1G22440, DHNAT1, AT3G01810, emb2458, AT4G18060, STN8, CYP86B1, AT3G44850, HAT22, bZIP2, CYP86A8, AT1G01210, AT4G10060, RABH1d, AGL30, AT5G47330, UBQ14, AT2G24600, AT5G41670, cpHsc70-2, ATRAD17, SAUL1, AT5G43440, AT4G24610, EBS3,
AT5G08750, AT3G57930, ABS2, AT2G27285, ATMDAR2, AT5G38990, AT5G61340, AT3G03440, AT1G66480, AT5G61450, AT1G72200, AT3G61550, ULI3, FBA1, SLY2, CLC-B, AT1G28815, AT5G55970, UBC27, NUP1, AT1G64800, MTM1, YLS5, AT5G17750, AT5G01910,
ETFQO, LOG2, AT4G03113, AT3G07310, AT2G04845, PYL12, AT5G14035, AT2G42020, IQD3, COPT1, PAL2, PAS2, AT3G09980, AT4G24340, AT1G77400, AT3G43890, AKN2, TAFII59, AT4G24130, AT1G21510, AT2G43150, AT1G28250, AT4G11230, AT1G07100, AT2G42360,
AT4G10820, AT3G59880, AT1G68070, AT5G14970, CEP3, HVA22B, AT3G11490, AT1G56020, AT5G24760, AT3G48460, TRFL1, AT1G61430, AT4G25620, AGP15, AT1G18360, AT3G63070, AT1G68650, AT2G01090, AT5G66070, AT5G66120, AT5G55210, AT2G44640, AT5G38810, AT4G27810, SCPL15,
AT4G16360, AT3G27570, AT5G11230, PAP15, AT1G33700, AT2G28940, GRP3S, HHP2, AT5G49690, AT5G28040, RFNR2, UBC22, AT2G40480, GRF6, AT1G45163, AT5G54450, LINC3, AT4G25580, AT5G47950, HMT2, WIN2, AT1G56230, MIF3, AT2G20250, AT2G17723,
UGT74D1, ADT4, AT2G46160, GSTF2, HSP23.6-MITO, GRV2, AT2G04850, MHK, PSY1R, SRF6, CYSD1, AT1G72230, WPP1, LTP5, J8, AT5G19420, TRP1, RWP1, GPX6, AT4G28362, AT5G15790, AT5G42770, AT5G42110, TIM, PAE2,
BTS, AT1G68080, AT3G57940, AT4G24750, AT1G27190, HTA12, AT2G26600, AT1G20770, PEPR1, PPD1, EMB3003, UPL6, AT3G58830, BRI1, AT5G66430, AT1G52910, CIPK8, SRF8, NDC1, AT1G75800, RBOHA, AT3G05050, AT3G02360, AT1G49210, CBR,
AT1G62421, GSH1, AT2G05540, AT4G28290, AT3G26890, AT1G36060, AT3G54730, VRN1, PERK15, PCME, DGL1, SBT1.3, AT1G11230, ZAT6, AT2G36210, IAA28, LEJ1, XTH20, LTPG2, AT5G67620, SD2-5, TPP2, AT4G32272, AT2G43390, PYL2,
AT3G07000, AT5G49700, ABCI14, AT5G50880, AT2G18162, AT3G61010, AT3G01450, AT2G44630, EMB1135, AT1G45010, AGG3, AT5G47030, FLA18, HSC70-1, GRP5, ULT2, AT5G07400, AT3G58210, GSTF3, AT1G24600, AT2G01070, NF-YC4, AT3G60380, UBC16, AT5G42200,
RNL, GSTU9, PAO1

Regulon: MYB31 targets
Transcription factor gene: AT1G74650
